A KEGG organism pathway
Organism: Candidatus Arsenophonus lipoptenae (Prokaryotes > Bacteria > Enterobacteria > Arsenophonus)
Derived from the reference map by orthology, which does not show that the pathway is active here.
Only part of this genome's gene assignments is listed here.

## Genes
* pnp (AUT07_00631): Polyribonucleotide nucleotidyltransferase [K00962; EC 2.7.7.8]
* dnaB (AUT07_00232): Replicative DNA helicase [K02314; EC 5.6.2.3]
* dnaG (AUT07_00454): DNA primase [K02316; EC 2.7.7.101]
* polA (AUT07_00195): DNA polymerase I [K02335; EC 2.7.7.7]
* dnaE (AUT07_00012): DNA polymerase III subunit alpha [K02337; EC 2.7.7.7]
* dnaN (AUT07_00351): DNA polymerase III subunit beta [K02338; EC 2.7.7.7]
* holC (AUT07_00636): DNA polymerase III subunit chi [K02339; EC 2.7.7.7]
* holA (AUT07_00589): DNA polymerase III subunit delta [K02340; EC 2.7.7.7]
* holB (AUT07_00078): DNA polymerase III subunit delta' [K02341; EC 2.7.7.7]
* dnaQ (AUT07_00212): DNA polymerase III subunit epsilon [K02342; EC 2.7.7.7]
* dnaX (AUT07_00373): DNA polymerase III subunit tau [K02343; EC 2.7.7.7]
* holD (AUT07_00270): DNA polymerase III subunit psi [K02344; EC 2.7.7.7]
* ssb (AUT07_00039): single-strand DNA-binding protein [K03111]
* recD (AUT07_00415): RecBCD enzyme subunit RecD [K03581; EC 3.1.11.5]
* recB (AUT07_00414): RecBCD enzyme subunit RecB [K03582; EC 3.1.11.5]
* recC (AUT07_00313): RecBCD enzyme subunit RecC [K03583; EC 3.1.11.5]
* uvrD (AUT07_00595): DNA helicase II [K03657; EC 5.6.2.4]
* priA (AUT07_00325): Primosomal protein N' [K04066; EC 5.6.2.4]

This pathway is Homologous recombination - Candidatus Arsenophonus lipoptenae.
KEGG pathway asy03440
Class: Genetic Information Processing > Replication and repair
